Carbohydrate-active enzymes of one genome, by CAZy family (locus or protein name [GenBank protein]).
Glycoside Hydrolases (GH) in 285 proteins; GlycosylTransferases (GT) in 86 proteins; Polysaccharide Lyases (PL) in 47 proteins; Carbohydrate Esterases (CE) in 22 proteins; Carbohydrate-Binding Modules (CBM) in 45 proteins

GH2 (37): VCM39_03885 [XNS71508.1]; VCM39_11010 [XNS72834.1]; VCM39_21390 [XNS70544.1]; VCM39_02160 [XNS73059.1]; VCM39_09165 (GalB) [XNS72491.1]; VCM39_01320 [XNS71036.1]; VCM39_03845 [XNS71501.1]; VCM39_02655 (GalB) [XNS71284.1]; VCM39_02610 [XNS71275.1]; VCM39_06235 [XNS71946.1]; VCM39_02510 [XNS71256.1]; VCM39_00645 [XNS70907.1]; VCM39_06245 [XNS71948.1]; VCM39_19485 [XNS70188.1]; VCM39_01465 [XNS71064.1]; VCM39_09255 [XNS72509.1]; VCM39_02585 [XNS71270.1]; VCM39_00215 [XNS70823.1]; VCM39_00310 [XNS70842.1]; VCM39_01565 [XNS73056.1]; VCM39_21355 [XNS70537.1]; VCM39_01550 [XNS71080.1]; VCM39_14930 (GalB) [XNS72993.1]; VCM39_14930 (GalB) [XNS72993.1]; VCM39_21555 [XNS70577.1]; VCM39_21555 [XNS70577.1]; VCM39_03880 [XNS72919.1]; VCM39_03880 [XNS72919.1]; VCM39_17480 [XNS73015.1]; VCM39_17480 [XNS73015.1]; VCM39_20525 [XNS70382.1]; VCM39_20525 [XNS70382.1]; VCM39_21525 (GalA) [XNS70571.1]; VCM39_21525 (GalA) [XNS70571.1]; VCM39_21505 [XNS70567.1]; VCM39_21515 (GalB) [XNS70569.1]; VCM39_18625 (GalB) [XNS70034.1]
GH2+CBM32 (1): VCM39_01100 [XNS73053.1]
GH3 (28): VCM39_02670 (Xyl3A) [XNS71287.1]; VCM39_18880 [XNS70082.1]; VCM39_17810 (Xyl3A) [XNS69885.1]; VCM39_17775 (Xyl3A) [XNS69878.1]; VCM39_00225 [XNS70825.1]; VCM39_01260 [XNS71025.1]; VCM39_21330 (fragment) [XNS73049.1]; VCM39_01160 [XNS71005.1]; VCM39_21340 [XNS70535.1]; VCM39_15570 (BglX) [XNS69476.1]; VCM39_18050 [XNS69929.1]; VCM39_21325 (fragment) [XNS70533.1]; VCM39_21640 [XNS70594.1]; VCM39_19225 [XNS73031.1]; VCM39_16240 [XNS69597.1]; VCM39_20910 [XNS70455.1]; VCM39_05515 [XNS71809.1]; VCM39_19230 [XNS70141.1]; VCM39_19230 [XNS70141.1]; VCM39_19650 [XNS73036.1]; VCM39_19650 [XNS73036.1]; VCM39_22255 [XNS70716.1]; VCM39_22255 [XNS70716.1]; VCM39_02650 [XNS71283.1]; VCM39_02650 [XNS71283.1]; VCM39_14515 [XNS69284.1]; VCM39_14525 [XNS69286.1]; VCM39_19655 [XNS70219.1]
GH5 (6): VCM39_18095 [XNS69938.1]; VCM39_00920 [XNS70959.1]; VCM39_14485 [XNS69278.1]; VCM39_00915 [XNS70958.1]; VCM39_18090 [XNS69937.1]; VCM39_14495 [XNS69280.1]
GH9+CEnc (1): VCM39_05530 [XNS71812.1]
GH13 (5): VCM39_10430 [XNS72730.1]; VCM39_05985 [XNS71901.1]; VCM39_06135 (PulA) [XNS72932.1]; VCM39_06135 (PulA) [XNS72932.1]; VCM39_02765 [XNS71304.1]
GH16 (2): VCM39_15580 [XNS69478.1]; VCM39_20925 [XNS70458.1]
GH18 (3): VCM39_18655 [XNS70040.1]; VCM39_18660 [XNS70041.1]; VCM39_22460 [XNS70757.1]
GH20 (18): VCM39_12980 [XNS68994.1]; VCM39_02750 [XNS71301.1]; VCM39_18670 [XNS70043.1]; VCM39_14935 [XNS69356.1]; VCM39_22440 [XNS70753.1]; VCM39_14910 [XNS69352.1]; VCM39_05520 [XNS71810.1]; VCM39_18630 [XNS70035.1]; VCM39_16765 [XNS69694.1]; VCM39_16765 [XNS69694.1]; VCM39_21510 [XNS70568.1]; VCM39_21510 [XNS70568.1]; VCM39_00320 [XNS70844.1]; VCM39_00320 [XNS70844.1]; VCM39_15035 [XNS69375.1]; VCM39_15035 [XNS69375.1]; VCM39_06230 [XNS71945.1]; VCM39_20905 [XNS70454.1]
GH23 (2): VCM39_14585 [XNS69298.1]; VCM39_15895 [XNS69536.1]
GH23+CBM50 (1): VCM39_18260 [XNS69967.1]
GH24 (2): VCM39_10610 [XNS72758.1]; VCM39_10610 [XNS72758.1]
GH25 (1): VCM39_13925 [XNS69172.1]
GH26 (3): VCM39_18055 [XNS69930.1]; VCM39_18045 [XNS69928.1]; VCM39_03810 [XNS71494.1]
GH27 (1): VCM39_18085 [XNS69936.1]
GH27+CBM35 (1): VCM39_02015 [XNS73058.1]
GH28 (18): VCM39_15410 [XNS69444.1]; VCM39_19570 [XNS70204.1]; VCM39_03840 [XNS71500.1]; VCM39_17800 [XNS69883.1]; VCM39_03890 [XNS71509.1]; VCM39_17725 [XNS69868.1]; VCM39_09065 [XNS72472.1]; VCM39_19575 [XNS70205.1]; VCM39_19575 [XNS70205.1]; VCM39_13800 [XNS69147.1]; VCM39_13800 [XNS69147.1]; VCM39_03900 [XNS71510.1]; VCM39_03900 [XNS71510.1]; VCM39_19645 [XNS70218.1]; VCM39_19645 [XNS70218.1]; VCM39_09080 [XNS72475.1]; VCM39_09080 [XNS72475.1]; VCM39_03835 [XNS71499.1]
GH29 (5): VCM39_10005 [XNS72649.1]; VCM39_06250 [XNS71949.1]; VCM39_17110 [XNS69757.1]; VCM39_09990 [XNS72646.1]; VCM39_09990 [XNS72646.1]
GH30 (2): VCM39_02645 [XNS71282.1]; VCM39_21655 [XNS70597.1]
GH31 (5): VCM39_21410 [XNS70548.1]; VCM39_14640 [XNS72988.1]; VCM39_09090 [XNS72477.1]; VCM39_12615 [XNS68922.1]; VCM39_12615 [XNS68922.1]
GH31+CBM32 (1): VCM39_02210 [XNS71201.1]
GH32 (2): VCM39_05625 [XNS71829.1]; VCM39_05640 [XNS71832.1]
GH33 (3): VCM39_14945 (fragment) [XNS69358.1]; VCM39_04720 [XNS71660.1]; VCM39_14940 (fragment) [XNS69357.1]
GH35 (1): VCM39_22525 [XNS70770.1]
GH36 (11): VCM39_14670 [XNS69312.1]; VCM39_02615 [XNS71276.1]; VCM39_01885 [XNS71140.1]; VCM39_09095 [XNS72478.1]; VCM39_09265 [XNS72511.1]; VCM39_04750 [XNS71666.1]; VCM39_00300 [XNS70840.1]; VCM39_04745 [XNS71665.1]; VCM39_15420 [XNS69446.1]; VCM39_15420 [XNS69446.1]; VCM39_01855 [XNS71134.1]
GH37 (1): VCM39_14520 [XNS69285.1]
GH38 (1): VCM39_20535 [XNS70384.1]
GH39 (1): VCM39_01455 [XNS71062.1]
GH43 (5): VCM39_17080 [XNS69753.1]; VCM39_02595 [XNS71272.1]; VCM39_02575 [XNS71269.1]; VCM39_02575 [XNS71269.1]; VCM39_02580 [XNS73060.1]
GH43+CBM91 (3): VCM39_01150 [XNS71003.1]; VCM39_17740 [XNS69871.1]; VCM39_17740 [XNS69871.1]
GH51 (1): VCM39_17020 [XNS69742.1]
GH57 (1): VCM39_16980 [XNS69734.1]
GH63 (2): VCM39_01305 [XNS71034.1]; VCM39_01325 [XNS71037.1]
GH65 (1): VCM39_05900 [XNS71884.1]
GH67 (1): VCM39_00655 [XNS70909.1]
GH73+CBM50 (1): VCM39_06725 [XNS72035.1]
GH76 (7): VCM39_21140 [XNS70497.1]; VCM39_03365 [XNS71412.1]; VCM39_00545 [XNS70888.1]; VCM39_20530 [XNS70383.1]; VCM39_00670 [XNS70912.1]; VCM39_00670 [XNS70912.1]; VCM39_02920 [XNS71330.1]
GH78 (6): VCM39_03740 [XNS71480.1]; VCM39_00295 [XNS70839.1]; VCM39_21440 [XNS70554.1]; VCM39_03735 [XNS71479.1]; VCM39_03855 [XNS71503.1]; VCM39_03745 [XNS71481.1]
GH84 (1): VCM39_11915 [XNS68788.1]
GH84+CBM32 (1): VCM39_17445 [XNS69818.1]
GH85 (6): VCM39_19270 [XNS70148.1]; VCM39_18555 [XNS70022.1]; VCM39_03975 [XNS71525.1]; VCM39_18315 [XNS69978.1]; VCM39_14955 [XNS69360.1]; VCM39_19130 [XNS70126.1]
GH88 (7): VCM39_03895 [XNS72920.1]; VCM39_14475 [XNS69276.1]; VCM39_22505 [XNS70766.1]; VCM39_09250 [XNS72508.1]; VCM39_09250 [XNS72508.1]; VCM39_21245 [XNS70517.1]; VCM39_15195 [XNS69402.1]
GH88+GH5+GH88 (1): VCM39_00950 [XNS70965.1]
GH89 (5): VCM39_00190 [XNS70818.1]; VCM39_22495 [XNS70764.1]; VCM39_05510 [XNS71808.1]; VCM39_00170 [XNS70814.1]; VCM39_18610 [XNS70031.1]
GH92 (21): VCM39_22310 [XNS70727.1]; VCM39_17060 [XNS69750.1]; VCM39_00395 [XNS70859.1]; VCM39_14915 [XNS69353.1]; VCM39_01450 [XNS71061.1]; VCM39_21420 [XNS70550.1]; VCM39_04740 [XNS71664.1]; VCM39_17065 (fragment) [XNS69751.1]; VCM39_15445 [XNS69451.1]; VCM39_15010 [XNS69370.1]; VCM39_02640 [XNS71281.1]; VCM39_01440 [XNS71059.1]; VCM39_18285 [XNS69972.1]; VCM39_20475 [XNS70374.1]; VCM39_20475 [XNS70374.1]; VCM39_18300 [XNS69975.1]; VCM39_18300 [XNS69975.1]; VCM39_01850 [XNS71133.1]; VCM39_01850 [XNS71133.1]; VCM39_17075 [XNS69752.1]; VCM39_02515 [XNS71257.1]
GH94 (1): VCM39_00980 [XNS70971.1]
GH95 (10): VCM39_06160 [XNS71931.1]; VCM39_14645 [XNS69308.1]; VCM39_20920 [XNS70457.1]; VCM39_08800 [XNS72426.1]; VCM39_04755 [XNS71667.1]; VCM39_04755 [XNS71667.1]; VCM39_01840 [XNS71131.1]; VCM39_01840 [XNS71131.1]; VCM39_17780 [XNS69879.1]; VCM39_22465 [XNS70758.1]
GH97 (13): VCM39_09085 [XNS72476.1]; VCM39_16010 [XNS69554.1]; VCM39_09370 [XNS72532.1]; VCM39_21135 [XNS73047.1]; VCM39_07825 [XNS72243.1]; VCM39_01095 [XNS70993.1]; VCM39_21375 [XNS70541.1]; VCM39_21375 [XNS70541.1]; VCM39_15545 [XNS69471.1]; VCM39_15545 [XNS69471.1]; VCM39_14535 [XNS69288.1]; VCM39_02785 [XNS71308.1]; VCM39_00660 [XNS70910.1]
GH97+CBM35 (2): VCM39_21145 [XNS70498.1]; VCM39_21145 [XNS70498.1]
GH105 (15): VCM39_00665 [XNS70911.1]; VCM39_04710 [XNS71658.1]; VCM39_02910 [XNS71328.1]; VCM39_22185 [XNS70702.1]; VCM39_09320 [XNS72522.1]; VCM39_22305 [XNS70726.1]; VCM39_02165 [XNS71192.1]; VCM39_17880 [XNS69898.1]; VCM39_21400 [XNS70546.1]; VCM39_02170 [XNS71193.1]; VCM39_09275 [XNS72513.1]; VCM39_09275 [XNS72513.1]; VCM39_14510 [XNS69283.1]; VCM39_19545 [XNS70200.1]; VCM39_09310 [XNS72520.1]
GH105+CBM32 (3): VCM39_02940 [XNS71334.1]; VCM39_02940 [XNS71334.1]; VCM39_08890 [XNS72443.1]
GH106 (3): VCM39_03800 [XNS71492.1]; VCM39_15380 [XNS69438.1]; VCM39_19585 [XNS70207.1]
GH109 (5): VCM39_01570 [XNS71082.1]; VCM39_12585 [XNS68916.1]; VCM39_12570 [XNS68913.1]; VCM39_02155 [XNS71191.1]; VCM39_02155 [XNS71191.1]
GH110 (4): VCM39_01845 [XNS71132.1]; VCM39_15430 [XNS69448.1]; VCM39_11875 [XNS68781.1]; VCM39_11875 [XNS68781.1]
GH115 (1): VCM39_14500 [XNS69281.1]
GH123 (2): VCM39_00305 [XNS70841.1]; VCM39_02145 [XNS71189.1]
GH125 (2): VCM39_20515 [XNS70380.1]; VCM39_03370 [XNS71413.1]
GH130 (6): VCM39_18040 [XNS69927.1]; VCM39_20485 [XNS70376.1]; VCM39_14920 [XNS69354.1]; VCM39_07210 [XNS72127.1]; VCM39_07210 [XNS72127.1]; VCM39_00205 [XNS70821.1]
GH133 (2): VCM39_16990 [XNS69736.1]; VCM39_16990 [XNS69736.1]
GH144 (1): VCM39_20360 [XNS70351.1]
GH154 (1): VCM39_02935 [XNS71333.1]
GH158 (1): VCM39_15575 [XNS69477.1]
GH171 (4): VCM39_20160 [XNS70316.1]; VCM39_04565 [XNS71631.1]; VCM39_04565 [XNS71631.1]; VCM39_20125 [XNS70309.1]
GH172 (1): VCM39_05635 [XNS71831.1]
GH175 (1): VCM39_15435 [XNS69449.1]
GHnc (8): VCM39_07360 [XNS72156.1]; VCM39_18690 [XNS70046.1]; VCM39_06210 [XNS71941.1]; VCM39_21430 [XNS70552.1]; VCM39_22435 [XNS70752.1]; VCM39_21710 [XNS70608.1]; VCM39_21735 [XNS70613.1]; VCM39_05205 [XNS71754.1]
GT1 (1): VCM39_14320 [XNS69245.1]
GT2 (37): VCM39_21080 [XNS70487.1]; VCM39_11170 [XNS72864.1]; VCM39_08285 [XNS72327.1]; VCM39_00770 [XNS70931.1]; VCM39_12685 [XNS68935.1]; VCM39_08055 [XNS72288.1]; VCM39_11210 [XNS72872.1]; VCM39_19330 [XNS70160.1]; VCM39_07070 [XNS72100.1]; VCM39_00775 [XNS70932.1]; VCM39_11175 [XNS72865.1]; VCM39_08070 [XNS72291.1]; VCM39_10965 [XNS72826.1]; VCM39_21105 [XNS70491.1]; VCM39_00780 [XNS70933.1]; VCM39_07050 [XNS72096.1]; VCM39_21065 [XNS70484.1]; VCM39_10025 [XNS72653.1]; VCM39_11785 [XNS68764.1]; VCM39_04490 [XNS71617.1]; VCM39_19930 [XNS70272.1]; VCM39_19930 [XNS70272.1]; VCM39_21075 [XNS70486.1]; VCM39_21075 [XNS70486.1]; VCM39_00745 [XNS70926.1]; VCM39_00745 [XNS70926.1]; VCM39_07870 [XNS72252.1]; VCM39_07870 [XNS72252.1]; VCM39_20140 [XNS70312.1]; VCM39_20140 [XNS70312.1]; VCM39_03480 [XNS71434.1]; VCM39_03480 [XNS71434.1]; VCM39_15610 [XNS69483.1]; VCM39_14030 [XNS69193.1]; VCM39_21070 [XNS70485.1]; VCM39_03500 [XNS71438.1]; VCM39_21055 [XNS70482.1]
GT3 (1): VCM39_08210 [XNS72313.1]
GT4 (31): VCM39_07450 [XNS72174.1]; VCM39_00750 [XNS70927.1]; VCM39_12700 [XNS68938.1]; VCM39_10015 [XNS72651.1]; VCM39_21060 [XNS70483.1]; VCM39_08065 [XNS72290.1]; VCM39_21090 [XNS70489.1]; VCM39_11205 [XNS72871.1]; VCM39_07855 [XNS72249.1]; VCM39_09980 [XNS72644.1]; VCM39_21120 [XNS70494.1]; VCM39_16985 [XNS69735.1]; VCM39_07215 [XNS72128.1]; VCM39_07475 (fragment) [XNS72179.1]; VCM39_07470 (fragment) [XNS72178.1]; VCM39_03505 (fragment) [XNS72916.1]; VCM39_16465 [XNS69637.1]; VCM39_10020 [XNS72652.1]; VCM39_10020 [XNS72652.1]; VCM39_12085 [XNS68821.1]; VCM39_12085 [XNS68821.1]; VCM39_12050 [XNS68814.1]; VCM39_12050 [XNS68814.1]; VCM39_11195 [XNS72869.1]; VCM39_11195 [XNS72869.1]; VCM39_07075 [XNS72101.1]; VCM39_07075 [XNS72101.1]; VCM39_16430 [XNS69631.1]; VCM39_16430 [XNS69631.1]; VCM39_00765 [XNS70930.1]; VCM39_03475 [XNS71433.1]
GT5 (1): VCM39_16970 (fragment) [XNS69732.1]
GT8+GT4 (1): VCM39_21050 [XNS70481.1]
GT10 (2): VCM39_21195 (fragment) [XNS70508.1]; VCM39_12720 [XNS68942.1]
GT11 (1): VCM39_07060 [XNS72098.1]
GT19 (1): VCM39_18235 (LpxB) [XNS69962.1]
GT26 (2): VCM39_07915 [XNS72261.1]; VCM39_07915 [XNS72261.1]
GT28 (1): VCM39_20730 (MurG) [XNS70420.1]
GT30 (1): VCM39_02230 [XNS71205.1]
GT32 (1): VCM39_08050 [XNS72287.1]
GT35 (1): VCM39_08215 [XNS72314.1]
GT51 (7): VCM39_10510 [XNS72742.1]; VCM39_14710 (PbpC) [XNS72990.1]; VCM39_19355 [XNS70164.1]; VCM39_19355 [XNS70164.1]; VCM39_05945 [XNS71893.1]; VCM39_05945 [XNS71893.1]; VCM39_11735 (MtgA) [XNS68754.1]
GT101 (1): VCM39_11200 [XNS72870.1]
GT119 (3): VCM39_03080 (RodA) [XNS71361.1]; VCM39_20725 [XNS70419.1]; VCM39_20725 [XNS70419.1]
GT121 (2): VCM39_14265 [XNS69235.1]; VCM39_14265 [XNS69235.1]
GTnc (8): VCM39_07860 [XNS72250.1]; VCM39_11180 [XNS72866.1]; VCM39_21110 [XNS70492.1]; VCM39_12065 [XNS68817.1]; VCM39_12690 [XNS68936.1]; VCM39_11220 [XNS72874.1]; VCM39_07165 [XNS72119.1]; VCM39_07165 [XNS72119.1]
PL1 (6): VCM39_19540 [XNS70199.1]; VCM39_06750 [XNS72937.1]; VCM39_19530 [XNS70197.1]; VCM39_14620 [XNS69304.1]; VCM39_17835 [XNS69890.1]; VCM39_06755 [XNS72040.1]
PL1+CBM77 (1): VCM39_19845 [XNS70255.1]
PL6 (1): VCM39_18955 [XNS70097.1]
PL8 (16): VCM39_01640 [XNS71096.1]; VCM39_02175 [XNS71194.1]; VCM39_03770 [XNS71486.1]; VCM39_14650 [XNS72989.1]; VCM39_21315 [XNS70531.1]; VCM39_21590 [XNS70584.1]; VCM39_09330 [XNS72524.1]; VCM39_21535 [XNS70573.1]; VCM39_20930 [XNS70459.1]; VCM39_14665 [XNS69311.1]; VCM39_14665 [XNS69311.1]; VCM39_08795 [XNS72425.1]; VCM39_08795 [XNS72425.1]; VCM39_05200 [XNS71753.1]; VCM39_01540 [XNS71078.1]; VCM39_21345 [XNS70536.1]
PL8+GH78 (1): VCM39_03905 [XNS71511.1]
PL10 (2): VCM39_18600 (PelA) [XNS70030.1]; VCM39_18600 (PelA) [XNS70030.1]
PL11 (5): VCM39_19580 [XNS70206.1]; VCM39_21635 [XNS70593.1]; VCM39_21635 [XNS70593.1]; VCM39_19490 [XNS70189.1]; VCM39_19490 [XNS70189.1]
PL12 (1): VCM39_15200 (HepC) [XNS69403.1]
PL13 (1): VCM39_15125 [XNS69389.1]
PL15 (2): VCM39_15225 [XNS72997.1]; VCM39_03595 [XNS71453.1]
PL30 (4): VCM39_21565 [XNS70579.1]; VCM39_22520 [XNS70769.1]; VCM39_20915 [XNS70456.1]; VCM39_14655 [XNS69309.1]
PL35 (6): VCM39_00280 [XNS70836.1]; VCM39_05400 [XNS71788.1]; VCM39_00960 (fragment) [XNS70967.1]; VCM39_00255 [XNS70831.1]; VCM39_00955 [XNS70966.1]; VCM39_00955 [XNS70966.1]
PL37 (1): VCM39_20770 [XNS70428.1]
PL38 (4): VCM39_09315 [XNS72521.1]; VCM39_21630 [XNS70592.1]; VCM39_14470 [XNS69275.1]; VCM39_14470 [XNS69275.1]
PLnc (3): VCM39_02930 [XNS71332.1]; VCM39_09375 [XNS72533.1]; VCM39_12055 [XNS68815.1]
CE4 (1): VCM39_21965 [XNS70659.1]
CE7 (3): VCM39_17755 [XNS69874.1]; VCM39_18080 [XNS69935.1]; VCM39_22180 [XNS70701.1]
CE8 (5): VCM39_17875 [XNS69897.1]; VCM39_17830 [XNS69889.1]; VCM39_21225 [XNS70513.1]; VCM39_21225 [XNS70513.1]; VCM39_17005 [XNS69739.1]
CE11 (1): VCM39_17635 [XNS69851.1]
CE12+CBM109 (1): VCM39_17010 [XNS69740.1]
CE12+CE8 (1): VCM39_17865 [XNS69895.1]
CE17 (1): VCM39_20490 [XNS70377.1]
CE20 (8): VCM39_15425 [XNS69447.1]; VCM39_12960 [XNS68990.1]; VCM39_15415 [XNS69445.1]; VCM39_03380 [XNS71414.1]; VCM39_01860 [XNS71135.1]; VCM39_01860 [XNS71135.1]; VCM39_00965 (fragment) [XNS70968.1]; VCM39_00240 [XNS70828.1]
CE20+GH105 (1): VCM39_19590 [XNS70208.1]
CBM13+GH2 (1): VCM39_00555 [XNS70890.1]
CBM20+CBM20+GH77 (1): VCM39_04510 [XNS71621.1]
CBM32 (4): VCM39_03765 [XNS71485.1]; VCM39_09125 [XNS72483.1]; VCM39_09135 [XNS72485.1]; VCM39_09130 [XNS72484.1]
CBM32+CBM32 (1): VCM39_03395 [XNS71417.1]
CBM35 (2): VCM39_07370 [XNS72158.1]; VCM39_07370 [XNS72158.1]
CBM48+GH13 (1): VCM39_10455 [XNS72734.1]
CBM50 (2): VCM39_04235 [XNS71568.1]; VCM39_09595 [XNS72574.1]
CBM50+CBM50+CBM50 (1): VCM39_08400 [XNS72349.1]
CBM51 (2): VCM39_09240 [XNS72506.1]; VCM39_20600 [XNS70395.1]
CBM62 (3): VCM39_16890 [XNS69716.1]; VCM39_09285 [XNS72515.1]; VCM39_09285 [XNS72515.1]
CBM67+GH78 (2): VCM39_21730 [XNS70612.1]; VCM39_21730 [XNS70612.1]
CBM89 (1): VCM39_19535 [XNS70198.1]
CBM93+GH33 (1): neuraminidase [XNS68995.1]
CBM96 (1): VCM39_01545 [XNS71079.1]
CBM98+CBM48+GH13 (1): VCM39_05940 [XNS71892.1]
CBM102+CBM102 (2): VCM39_01460 [XNS71063.1]; VCM39_05630 [XNS71830.1]
CBMnc (7): VCM39_02195 [XNS71198.1]; VCM39_00925 [XNS70960.1]; VCM39_00635 [XNS70905.1]; VCM39_00635 [XNS70905.1]; VCM39_00540 [XNS70887.1]; VCM39_14090 [XNS69205.1]; VCM39_14270 [XNS69236.1]
CBMnc+CBM35 (1): VCM39_21150 [XNS70499.1]

Name of this entry: Bacteroides mucinivorans CG01.